One subsystem of 41447 (GEMsforTrophicLevels), a genome-scale metabolic model of Seriola dumerili: 21 reactions and 36 genes.

- ATP + galactose -> ADP + alpha-D-galactose-1-phosphate + H+ in the cytosol. HMR_4130 (EC 2.7.1.6), encoded by galk1 or galk2.
- glucose-1-phosphate + UDP-galactose <-> alpha-D-galactose-1-phosphate + UDP-glucose in the cytosol. HMR_4131 (EC 2.7.7.12), encoded by galt.
- alpha-D-galactose-1-phosphate + H+ + UTP -> PPi + UDP-galactose in the cytosol. HMR_8767 (EC 2.7.7.12), encoded by galt.
- UDP-galactose <-> UDP-glucose in the cytosol. HMR_4128 (EC 5.1.3.2), encoded by gale. PMID 191453, 845161.
- galactose-1-phosphate + UDP-glucose -> glucose-1-phosphate + UDP-galactose in the cytosol. HMR_4132 (EC 2.7.7.12), encoded by galt. PMID 10993714.
- glucose-1-phosphate + H+ + UTP -> PPi + UDP-glucose in the cytosol. HMR_3944 (EC 2.7.7.9), encoded by LOC111232924 or ugp2b. PMID 223665, 4433565, 4436332, 6318818, 6320876, 8612650.
- H2O + sucrose -> fructose + glucose in the extracellular. HMR_4303 (EC 3.2.1.10, 3.2.1.20, 3.2.1.48), encoded by ganc or gaa or ENSSDUG00000009932 or si:ch211-236l14.4. PMID 12055199.
- 3-keto-beta-D-galactose + glucose <-> 3-ketolactose + H2O in the extracellular. HMR_4832 (EC 3.2.1.23), encoded by (ENSSDUG00000002497 or LOC111218818 or LOC111218819) and glb1 and glb1l. PMID 3109378.
- lactose + NAD+ <-> 3-ketolactose + H+ + NADH in the extracellular. Lactose: (Acceptor) 3-Oxidoreductase (EC 1.1.99.13), no gene assigned.
- ATP + galactose -> ADP + galactose-1-phosphate + H+ in the cytosol. HMR_4414 (EC 2.7.1.6), encoded by galk1 or galk2. PMID 8908517.
- H2O + lactose -> galactose + glucose in the extracellular. HMR_4415 (EC 3.2.1.23, 3.2.1.108), encoded by (ENSSDUG00000002497 or LOC111218818 or LOC111218819) and glb1 and glb1l. PMID 6786877.
- galactosylglycerol + H2O -> galactose + glycerol in the extracellular. HMR_4416 (EC 3.2.1.22, 3.2.1.23), encoded by glb1 or rpl36a or gla. PMID 3569296.
- glucose + UDP-galactose -> H+ + lactose + UDP in the Golgi apparatus. HMR_7674 (EC 2.4.1.22), encoded by b4galt2 or b4galt1l.
- ATP + D-tagatose -> ADP + D-tagatose-6-phosphate + H+ in the cytosol. Ketohexokinase (EC 2.7.1.3), encoded by khk.
- CDP + H+ + tagatose-1,6-bisphosphate <-> CTP + D-tagatose-6-phosphate in the cytosol. HMR_4774 (EC 2.7.1.11), encoded by pfkpa or pfkmb or LOC111233862 or pfkma or pfkla. PMID 131802, 1810251, 193556, 2987258, 6091737.
- D-tagatose-6-phosphate + ITP <-> H+ + IDP + tagatose-1,6-bisphosphate in the cytosol. HMR_4775 (EC 2.7.1.11), encoded by pfkpa or pfkmb or LOC111233862 or pfkma or pfkla. PMID 131802, 1810251.
- D-tagatose-6-phosphate <-> DHAP + glyceraldehyde in the cytosol. Fructose-Bisphosphate Aldolase (EC 4.1.2.13), encoded by aldob or aldocb or aldoca or LOC111236258 or aldoab.
- D-Tagatose 1-Phosphate <-> DHAP + glyceraldehyde in the cytosol. D-Tagatose 1-Phosphate D-Glyceraldehyde-3-Phosphate-Lyase (EC 4.1.2.13), encoded by aldob. PMID 2996495, 6284103, 6298387.
- H2O + lactose -> galactose + glucose in the lysosome. HMR_8764 (EC 3.2.1.108), encoded by ENSSDUG00000002497 or LOC111218818 or LOC111218819.
- galactose + H+ + NADPH <-> galactitol + NADP+ in the cytosol. HMR_8766 (EC 1.1.1.21), encoded by zgc:56622 or akr1b1.1 or akr1b1.2 or akr1a1a or zgc:110366 or zgc:101765.
- ATP + D-tagatose -> ADP + H+ + D-Tagatose 1-Phosphate in the cytosol. Ketohexokinase (D-Tagatose) (EC 2.7.1.3), encoded by khk. PMID 2996495, 6284103, 6298387.

Subsystem: Galactose metabolism